A KEGG organism pathway
Organism: Megasphaera massiliensis (Prokaryotes > Bacteria > other Bacillota > Megasphaera)
Projected from a reference pathway through KEGG orthologs, so not all of it need apply to this organism.

[Genes]
recJ (LCQ47_00430): single-stranded-DNA-specific exonuclease RecJ [K07462; EC 3.1.-.-]
LCQ47_08235: single-stranded DNA-binding protein [K03111]
recF (LCQ47_07795): DNA replication/repair protein RecF [K03629]
recR (LCQ47_07670): recombination mediator RecR [K06187]
recA (LCQ47_10035): recombinase RecA [K03553]
ruvA (LCQ47_10795): Holliday junction branch migration protein RuvA [K03550]
ruvB (LCQ47_10800): Holliday junction branch migration DNA helicase RuvB [K03551; EC 5.6.2.4]
ruvC (LCQ47_10790): crossover junction endodeoxyribonuclease RuvC [K01159; EC 3.1.21.10]
LCQ47_08615: putative DNA binding domain-containing protein [K03655; EC 5.6.2.4]
recG (LCQ47_10340): ATP-dependent DNA helicase RecG [K03655; EC 5.6.2.4]
LCQ47_00320: ATP-dependent RecD-like DNA helicase [K03581; EC 3.1.11.5]
LCQ47_04795: DNA polymerase III subunit alpha [K02337; EC 2.7.7.7]
LCQ47_11360: PolC-type DNA polymerase III [K03763; EC 2.7.7.7]
dnaN (LCQ47_07805): DNA polymerase III subunit beta [K02338; EC 2.7.7.7]
dnaX (LCQ47_07680): DNA polymerase III subunit gamma/tau [K02343; EC 2.7.7.7]
LCQ47_11350: DNA polymerase III subunit delta [K02340; EC 2.7.7.7]
LCQ47_08520: DNA polymerase III subunit [K02341; EC 2.7.7.7]
LCQ47_04725: hypothetical protein [K02342; EC 2.7.7.7]
LCQ47_06405: hypothetical protein [K02342; EC 2.7.7.7]
LCQ47_08010: 3'-5' exonuclease [K02342; EC 2.7.7.7]
priA (LCQ47_02600): primosomal protein N' [K04066; EC 5.6.2.4]

Name of this pathway: Homologous recombination - Megasphaera massiliensis
KEGG pathway mmax03440
Class: Genetic Information Processing > Replication and repair

Homologous recombination (HR) is essential for the accurate repair of DNA double-strand breaks (DSBs), potentially lethal lesions. HR takes place in the late S-G2 phase of the cell cycle and involves the generation of a single-stranded region of DNA, followed by strand invasion, formation of a Holliday junction, DNA synthesis using the intact strand as a template, branch migration and resolution. It is investigated that RecA/Rad51 family proteins play a central role. The breast cancer susceptibility protein Brca2 and the RecQ helicase BLM (Bloom syndrome mutated) are tumor suppressors that maintain genome integrity, at least in part, through HR.
